Monobactam biosynthesis - Methanosphaera sp. ISO3-F5
KEGG pathway meis00261
Organism: Methanosphaera sp. ISO3-F5 (Prokaryotes > Archaea > Methanobacteriota > Methanosphaera)
Genes are placed on KEGG's reference pathway by orthology. The organism may not use every step.
Class: Metabolism > Biosynthesis of other secondary metabolites

## Reactions
  L-Aspartate => 4-Phospho-L-aspartate. ATP + L-Aspartate <=> ADP + 4-Phospho-L-aspartate (R00480, EC 2.7.2.4). Catalysed by aspartate kinase: PXD04_04355.
  Pyruvate + L-Aspartate 4-semialdehyde => (2S,4S)-4-Hydroxy-2,3,4,5-tetrahydrodipicolinate. L-Aspartate 4-semialdehyde + Pyruvate <=> (2S,4S)-4-Hydroxy-2,3,4,5-tetrahydrodipicolinate + H2O (R10147, EC 4.3.3.7). Catalysed by 4-hydroxy-tetrahydrodipicolinate synthase: dapA (PXD04_04360).
  (2S,4S)-4-Hydroxy-2,3,4,5-tetrahydrodipicolinate => 2,3,4,5-Tetrahydrodipicolinate. 2,3,4,5-Tetrahydrodipicolinate + NAD+ + H2O <=> (2S,4S)-4-Hydroxy-2,3,4,5-tetrahydrodipicolinate + NADH + H+ (R04198, EC 1.17.1.8). Catalysed by 4-hydroxy-tetrahydrodipicolinate reductase: dapB (PXD04_04365).
  (2S,4S)-4-Hydroxy-2,3,4,5-tetrahydrodipicolinate => 2,3,4,5-Tetrahydrodipicolinate. 2,3,4,5-Tetrahydrodipicolinate + NADP+ + H2O <=> (2S,4S)-4-Hydroxy-2,3,4,5-tetrahydrodipicolinate + NADPH + H+ (R04199, EC 1.17.1.8). Catalysed by 4-hydroxy-tetrahydrodipicolinate reductase: dapB.

## Other genes on the map
  asd (PXD04_04370): aspartate-semialdehyde dehydrogenase [K00133; EC 1.2.1.11]
